Methanogenesis from trimethylamine in Methanosarcina vacuolata Z-761

Class: One-carbon metabolism. Proteins placed by automatic annotation (unreviewed entries).

Member: [trimethylamine--corrinoid protein] Co-methyltransferase (EC 2.1.1.250). Genes: MSVAZ_0478 (A0A0E3Q2X7)
  Co(I)-[trimethylamine-specific corrinoid protein] + trimethylamine + H(+) = methyl-Co(III)-[trimethylamine-specific corrinoid protein] + dimethylamine [RHEA:39287]
